Nitrogen metabolism in Deefgea rivuli DSM 18356
Subsystem of EMBL GEMs Deefgea rivuli DSM 18356, a genome-scale metabolic model of Deefgea rivuli DSM 18356. It holds 10 reactions and 9 genes.
The model file names no subsystems; reactions are grouped by the subsystem or pathway that their identifiers have in BiGG, VMH, KEGG or MetaCyc, so a group may be only a fragment of its pathway.

1. Agmatine deaminase (AGMDA), EC 3.5.3.12
   Agmatine + H2O => H+ + Ammonium + N-Carbamoylputrescine  (cytosol)
   Genes: WP_084282397.1

2. N-carbamoylputrescine amidohydrolase (CBPAH)
   2 H+ + 2 H2O + N-Carbamoylputrescine => Bicarbonate + Ammonium + Putrescine  (cytosol)

3. Allantoinase (ALLTN), EC 3.5.2.5
   Allantoin + H2O => Allantoate + H+  (cytosol)

4. GLYCL 2 (GLYCL_2), EC 2.1.2.10
   CO2 + 5,10-Methylenetetrahydrofolate + NADH + Ammonium => Glycine + NAD+ + 5,6,7,8-Tetrahydrofolate  (cytosol)
   Genes: WP_027468131.1

5. Carboxylic acid dissociation (H2CO3D)
   CO2 + H2O <=> Carbonic acid  (cytosol)
   Genes: WP_027468664.1

6. Ferredoxin-nitrate reductase (NAR_syn), EC 1.7.7.2
   2 H+ + Nitrate + 2 Reduced ferredoxin => H2O + Nitrite + 2 Oxidized ferredoxin  (cytosol)
   Genes: WP_035851554.1

7. Nitrate reductase (Ubiquinol-8) (NO3R1bpp)
   Ubiquinol-8 [cytosol] + Nitrate [periplasm] => Ubiquinone-8 [cytosol] + H2O [periplasm] + Nitrite [periplasm]
   Genes: WP_027469139.1 and WP_027469140.1 and WP_035853500.1

8. Nitrate reductase (Menaquinol-8) (periplasm) (NO3R2bpp), EC 1.7.99.4
   Menaquinol 8 [cytosol] + Nitrate [periplasm] => Menaquinone 8 [cytosol] + H2O [periplasm] + Nitrite [periplasm]
   Genes: WP_027469139.1 and WP_027469140.1 and WP_035853500.1

9. Nitric Oxide reductase (cytochrome b) periplasmic (NORZpp)
   Menaquinol 8 [cytosol] + 2 Nitric oxide [periplasm] => Menaquinone 8 [cytosol] + H2O [periplasm] + Nitrous oxide [periplasm]
   Genes: WP_027469631.1

10. Ureidoglycolate hydrolase (UGLYCH), EC 3.5.3.19
   2 H+ + H2O + (-)-Ureidoglycolate => CO2 + Glyoxylate + 2 Ammonium  (cytosol)
   Genes: WP_027468490.1

Genes: WP_084282397.1, WP_027468131.1, WP_027468664.1, WP_035851554.1, WP_027469139.1, WP_027469140.1, WP_035853500.1, WP_027469631.1, WP_027468490.1